# Aminoacyl-tRNA biosynthesis - Candidatus Methylopumilus rimovensis
KEGG pathway mrk00970
Organism: Candidatus Methylopumilus rimovensis (Prokaryotes > Bacteria > Betaproteobacteria > Methylopumilus)
The steps and any description are KEGG's general ones. This genome's genes are matched to them by orthology.
Only part of this genome's gene assignments is listed here.
Class: Genetic Information Processing > Translation

Reactions:
L-Alanine => L-Alanyl-tRNA. ATP + L-Alanine + tRNA(Ala) <=> AMP + Diphosphate + L-Alanyl-tRNA (R03038, EC 6.1.1.7). Catalysed by alanyl-tRNA synthetase: alaS (FIT61_01615).
L-Asparaginyl-tRNA(Asn) => L-Aspartyl-tRNA(Asn). L-Asparaginyl-tRNA(Asn) + L-Glutamate + Orthophosphate + ADP <=> L-Aspartyl-tRNA(Asn) + L-Glutamine + ATP + H2O (R04212, EC 6.3.5.6). Catalysed by aspartyl-tRNA(Asn)/glutamyl-tRNA(Gln) amidotransferase subunit A: gatA (FIT61_00695); aspartyl-tRNA(Asn)/glutamyl-tRNA(Gln) amidotransferase subunit B: gatB (FIT61_00700); aspartyl-tRNA(Asn)/glutamyl-tRNA(Gln) amidotransferase subunit C: gatC (FIT61_00690).
Glutaminyl-tRNA => L-Glutamyl-tRNA(Gln). Glutaminyl-tRNA + L-Glutamate + Orthophosphate + ADP <=> L-Glutamyl-tRNA(Gln) + L-Glutamine + ATP + H2O (R03905, EC 6.3.5.7). Catalysed by aspartyl-tRNA(Asn)/glutamyl-tRNA(Gln) amidotransferase subunit A: gatA; aspartyl-tRNA(Asn)/glutamyl-tRNA(Gln) amidotransferase subunit B: gatB; aspartyl-tRNA(Asn)/glutamyl-tRNA(Gln) amidotransferase subunit C: gatC.
Glycine => Glycyl-tRNA(Gly). ATP + Glycine + tRNA(Gly) <=> AMP + Diphosphate + Glycyl-tRNA(Gly) (R03654, EC 6.1.1.14). Catalysed by glycyl-tRNA synthetase alpha chain: glyQ (FIT61_01760).
L-Histidine => L-Histidyl-tRNA(His). ATP + L-Histidine + tRNA(His) <=> AMP + Diphosphate + L-Histidyl-tRNA(His) (R03655, EC 6.1.1.21). Catalysed by histidyl-tRNA synthetase: hisS (FIT61_02830).
L-Isoleucine => L-Isoleucyl-tRNA(Ile). ATP + L-Isoleucine + tRNA(Ile) <=> AMP + Diphosphate + L-Isoleucyl-tRNA(Ile) (R03656, EC 6.1.1.5). Catalysed by isoleucyl-tRNA synthetase: ileS (FIT61_05215).
L-Lysine => L-Lysyl-tRNA. ATP + L-Lysine + tRNA(Lys) <=> AMP + Diphosphate + L-Lysyl-tRNA (R03658, EC 6.1.1.6). Catalysed by lysyl-tRNA synthetase, class II: lysS (FIT61_02130).
L-Methionine => L-Methionyl-tRNA. ATP + L-Methionine + tRNA(Met) <=> AMP + Diphosphate + L-Methionyl-tRNA (R03659, EC 6.1.1.10). Catalysed by methionyl-tRNA synthetase: metG (FIT61_03980).
L-Phenylalanine => L-Phenylalanyl-tRNA(Phe). ATP + L-Phenylalanine + tRNA(Phe) <=> AMP + Diphosphate + L-Phenylalanyl-tRNA(Phe) (R03660, EC 6.1.1.20). Catalysed by phenylalanyl-tRNA synthetase alpha chain: pheS (FIT61_04440).
L-Proline => L-Prolyl-tRNA(Pro). ATP + L-Proline + tRNA(Pro) <=> AMP + Diphosphate + L-Prolyl-tRNA(Pro) (R03661, EC 6.1.1.15). Catalysed by prolyl-tRNA synthetase: FIT61_05470.
L-Serine => L-Seryl-tRNA(Ser). ATP + L-Serine + tRNA(Ser) <=> AMP + Diphosphate + L-Seryl-tRNA(Ser) (R03662, EC 6.1.1.11). Catalysed by seryl-tRNA synthetase: serS (FIT61_03860).
L-Threonine => L-Threonyl-tRNA(Thr). ATP + L-Threonine + tRNA(Thr) <=> AMP + Diphosphate + L-Threonyl-tRNA(Thr) (R03663, EC 6.1.1.3). Catalysed by threonyl-tRNA synthetase: thrS (FIT61_04460).
L-Aspartate => L-Aspartyl-tRNA(Asp). tRNA(Asp) + L-Aspartate + ATP <=> L-Aspartyl-tRNA(Asp) + Diphosphate + AMP (R05577, EC 6.1.1.12). Catalysed by aspartyl-tRNA synthetase: aspS (FIT61_00830).
L-Glutamate => L-Glutamyl-tRNA(Glu). tRNA(Glu) + L-Glutamate + ATP <=> L-Glutamyl-tRNA(Glu) + Diphosphate + AMP (R05578, EC 6.1.1.17). Catalysed by glutamyl-tRNA synthetase: gltX (FIT61_02885).
L-Serine => L-Seryl-tRNA(Sec). ATP + L-Serine + tRNA(Sec) <=> AMP + Diphosphate + L-Seryl-tRNA(Sec) (R08218, EC 6.1.1.11). Catalysed by seryl-tRNA synthetase: serS.

Other genes on the map:
FIT61_00310: tRNA-His [K14226]
FIT61_02360: tRNA-Ile [K14227]
FIT61_05875: tRNA-Trp [K14235]
